Glyoxylate cycle in Actinopolyspora xinjiangensis

Class: Carbohydrate metabolism. Proteins placed by automatic annotation (unreviewed entries).

Sub-pathway: (S)-malate from isocitrate
Step 2 of 2: malate synthase (EC 2.3.3.9). Genes: SAMN04487905_10295 (A0A1H0Q6D5)
  glyoxylate + acetyl-CoA + H2O = (S)-malate + CoA + H(+) [RHEA:18181]
